A KEGG organism pathway
Organism: Microbacterium arborescens (Prokaryotes > Bacteria > Actinomycetota > Microbacterium)
Genes are placed on KEGG's reference pathway by orthology. The organism may not use every step.

## Reactions
OPC8-CoA => trans-2-Enoyl-OPC8-CoA. OPC8-CoA + FAD <=> trans-2-Enoyl-OPC8-CoA + FADH2 (R07888, EC 1.3.3.6). Catalysed by acyl-CoA oxidase: QUC20_01190.
3-Oxo-OPC8-CoA => OPC6-CoA. OPC6-CoA + Acetyl-CoA <=> CoA + 3-Oxo-OPC8-CoA (R07891, EC 2.3.1.16). Catalysed by acetyl-CoA acyltransferase: QUC20_06595.
OPC6-CoA => trans-2-Enoyl-OPC6-CoA. OPC6-CoA + FAD <=> trans-2-Enoyl-OPC6-CoA + FADH2 (R07892, EC 1.3.3.6). Catalysed by acyl-CoA oxidase: QUC20_01190.
3-Oxo-OPC6-CoA => OPC4-CoA. OPC4-CoA + Acetyl-CoA <=> CoA + 3-Oxo-OPC6-CoA (R07895, EC 2.3.1.16). Catalysed by acetyl-CoA acyltransferase: QUC20_06595.
OPC4-CoA => trans-2-Enoyl-OPC4-CoA. OPC4-CoA + FAD <=> trans-2-Enoyl-OPC4-CoA + FADH2 (R07896, EC 1.3.3.6). Catalysed by acyl-CoA oxidase: QUC20_01190.
3-Oxo-OPC4-CoA => (+)-7-Isojasmonic acid CoA. (+)-7-Isojasmonic acid CoA + Acetyl-CoA <=> CoA + 3-Oxo-OPC4-CoA (R07899, EC 2.3.1.16). Catalysed by acetyl-CoA acyltransferase: QUC20_06595.

This pathway is alpha-Linolenic acid metabolism - Microbacterium arborescens.
KEGG pathway mark00592
Class: Metabolism > Lipid metabolism
